Phosphatidylcholine biosynthesis in Chytriomyces confervae

Class: Phospholipid metabolism. Proteins placed by automatic annotation (unreviewed entries).

Member: phosphatidylethanolamine N-methyltransferase (EC 2.1.1.17). Genes: CcCBS67573_g04652 (A0A507FCK4)
  a 1,2-diacyl-sn-glycero-3-phosphoethanolamine + S-adenosyl-L-methionine = a 1,2-diacyl-sn-glycero-3-phospho-N-methylethanolamine + S-adenosyl-L-homocysteine + H(+) [RHEA:11164]
